# alpha-Linolenic acid metabolism - Polaribacter sp. Q13
KEGG pathway polq00592
Organism: Polaribacter sp. Q13 (Prokaryotes > Bacteria > Bacteroidota > Polaribacter)
The steps and any description are KEGG's general ones. This genome's genes are matched to them by orthology.
Class: Metabolism > Lipid metabolism

Reactions
3-Oxo-OPC8-CoA => OPC6-CoA. OPC6-CoA + Acetyl-CoA <=> CoA + 3-Oxo-OPC8-CoA (R07891, EC 2.3.1.16). Catalysed by acetyl-CoA acyltransferase: JOP69_08430.
3-Oxo-OPC6-CoA => OPC4-CoA. OPC4-CoA + Acetyl-CoA <=> CoA + 3-Oxo-OPC6-CoA (R07895, EC 2.3.1.16). Catalysed by acetyl-CoA acyltransferase: JOP69_08430.
3-Oxo-OPC4-CoA => (+)-7-Isojasmonic acid CoA. (+)-7-Isojasmonic acid CoA + Acetyl-CoA <=> CoA + 3-Oxo-OPC4-CoA (R07899, EC 2.3.1.16). Catalysed by acetyl-CoA acyltransferase: JOP69_08430.
